Organism: Homo sapiens
Evidence: text mining, prediction, high-throughput screens or automatic expansion of pathway diagrams; not curated as such by hand

Text-mined or predicted regulation:
- Transcription factors without a cited paper, each regulates transcription of [this gene product]: CEBPA, CTCF, EGR1, ESR1, ETS1, FOXA1, GATA2, GATA3, HNF4A, MITF, PRDM14, SPI1, TAL1, TFAP2C [PAZAR, DoRothEA confidence D]; SETDB1 [ENCODE-proximal]; STAT1 [ARACNe-GTEx, PAZAR, DoRothEA confidence D]

Target: RNGTT
Identifier: O60942
Protein name: mRNA-capping enzyme